EMBL GEMs Alysiella crassa DSM 2578: Tyrosine metabolism
Organism: Alysiella crassa DSM 2578
3 reactions and 1 gene.
The model file names no subsystems; reactions are grouped by the subsystem or pathway that their identifiers have in BiGG, VMH, KEGG or MetaCyc, so a group may be only a fragment of its pathway.

reaction | equation | compartment | EC | gene rule | PMID
4C2HM6SADH: 4 carboxy 2 hydroxymuconate 6 semialdehyde dehydrogenase | H2O + Nicotinamide adenine dinucleotide + 2-Hydroxy-5-carboxymethylmuconate-Semialdehyde → 2 H+ + Nicotinamide adenine dinucleotide - reduced + 5-Carboxymethyl-2-hydroxymuconate | cytosol | 1.2.1.60 | - | -
5CM2HMUDI: 5 carboxymethyl 2 hydroxymuconate delta isomerase | 5-Carboxymethyl-2-hydroxymuconate → 5-Carboxy-2-oxohept-3-enedioate | cytosol | 5.3.3.10 | - | -
HHDDI: 2-hydroxyhepta-2,4-diene-1,7-dioate isomerase | 2-Hydroxyhepta-2-4-dienedioate ⇌ 2-Oxohept-3-ene-1,7-dioate | cytosol | - | WP_034295024.1 | -